Antigen processing and presentation - Phyllostomus hastatus (greater spear-nosed bat)
KEGG pathway phas04612
Organism: Phyllostomus hastatus (greater spear-nosed bat) (Eukaryotes > Animals > Mammals > Chiroptera)
The steps and any description are KEGG's general ones. This genome's genes are matched to them by orthology.
Class: Organismal Systems > Immune system

## Interactions and regulation (reference wiring, genes placed by orthology)
- IFNG activates PSME1 group (PSME1, PSME2, PSME3, 123826259 [PSME2]).
- TNF activates PSME1 group.
- TAPBP binds 123810292 [MHC1] group (123810292 [MHC1], 123813010 [MHC1], 123813377 [MHC1], 123813380 [MHC1], 123813381 [MHC1], 123813382 [MHC1], 123813383 [MHC1], 123813384 [MHC1], 123813606 [MHC1], 123815167 [MHC1], 123816372 [MHC1], 123816992 [MHC1], 123818210 [MHC1], 123818211 [MHC1], 123818213 [MHC1], 123818217 [MHC1], 123821898 [MHC1], 123822856 [MHC1], 123822859 [MHC1], 123822862 [MHC1], 123825277 [MHC1], 123825288 [MHC1], 123825316 [MHC1], 123825325 [MHC1], 123825342 [MHC1], 123825908 [MHC1], 123825918 [MHC1], 123825922 [MHC1], 123825923 [MHC1], 123827873 [MHC1], 123827876 [MHC1], 123827879 [MHC1], 123827882 [MHC1], 123827889 [MHC1], 123828142 [MHC1], 123828143 [MHC1], 123828144 [MHC1], 123828146 [MHC1], 123828149 [MHC1], 123828150 [MHC1], 123828151 [MHC1], 123828154 [MHC1]) and TAP1/TAP2.
- 123810292 [MHC1] group changes state to 123810292 [MHC1] group.
- 123810292 [MHC1] group activates 123816833 [TRAV] and 123819390 [KLRD1] group (123819390 [KLRD1], 123819423 [KLRD1], 123817896 [KLRC1], 123819368 [KLRC1], 123819372 [KLRC1], 123819375 [KLRC1], 123819376 [KLRC1], 123819381 [KLRC1], 123819384 [KLRC1], 123819388 [KLRC1], 123819393 [KLRC1], 123819394 [KLRC1], 123819395 [KLRC1], 123819404 [KLRC1], 123820366 [KLRC1], 123820369 [KLRC1], 123820370 [KLRC1], 123827887 [KLRC1]).
- CD8A/CD8B binds 123810292 [MHC1] group.
- LGMN activates CD74.
- CD74 changes state to CD74.
- CTSB group (CTSB, CTSV, CTSS, 123819465 [CTSL]) activates CD74.
- 123810280 [MHC2] group (123810280 [MHC2], 123810358 [MHC2], 123815923 [MHC2], 123816020 [MHC2], 123816129 [MHC2], 123816250 [MHC2], 123816448 [MHC2]) activates CD74.
- CD4 binds 123810280 [MHC2] group.
- 123810280 [MHC2] group activates 123816833 [TRAV].
- CIITA activates RFX5/RFXANK/RFXAP, CREB1 and NFYA/NFYB/NFYC.
- 123810280 [MHC2] group changes state to 123810280 [MHC2] group.

## Genes
- CTSB (123814149): cathepsin B isoform X1 [K01363; EC 3.4.22.1]
- 123819465: cathepsin L [K01365; EC 3.4.22.15]
- CTSV (123819480): cathepsin L2 [K01365; EC 3.4.22.15]
- CTSS (123804406): cathepsin S [K01368; EC 3.4.22.27]
- LGMN (123808120): legumain [K01369; EC 3.4.22.34]
- TNF (123810433): tumor necrosis factor isoform X1 [K03156]
- 123810362: heat shock 70 kDa protein 1 [K03283]
- 123810504: heat shock 70 kDa protein 1-like [K03283]
- HSPA8 (123832579): heat shock cognate 71 kDa protein [K03283]
- HSP90AA1 (123808632): heat shock protein HSP 90-alpha [K04079]
- HSP90AB1 (123821362): heat shock protein HSP 90-beta [K04079]
- IFNG (123812973): interferon gamma [K04687]
- TAP1 (123816513): antigen peptide transporter 1 isoform X1 [K05653; EC 7.4.2.14]
- TAP2 (123816524): antigen peptide transporter 2 [K05654; EC 7.4.2.14]
- CREB1 (123828120): cyclic AMP-responsive element-binding protein 1 isoform X1 [K05870]
- CD4 (123810628): T-cell surface glycoprotein CD4 [K06454]
- CD8A (123812205): T-cell surface glycoprotein CD8 alpha chain [K06458]
- CD8B (123811731): T-cell surface glycoprotein CD8 beta chain isoform X1 [K06459]
- CD74 (123810618): CD74 antigen [K06505]
- 123819390: killer cell lectin-like receptor subfamily D member 1 [K06516]
- 123819423: killer cell lectin-like receptor subfamily D member 1 [K06516]
- 123817896: killer cell lectin-like receptor subfamily C1 [K06541]
- 123819368: killer cell lectin-like receptor subfamily C1 [K06541]
- 123819372: killer cell lectin-like receptor subfamily C1 [K06541]
- 123819375: killer cell lectin-like receptor subfamily C1 [K06541]
- 123819376: killer cell lectin-like receptor subfamily C1 [K06541]
- 123819381: killer cell lectin-like receptor subfamily C1 [K06541]
- 123819384: killer cell lectin-like receptor subfamily C1 [K06541]
- 123819388: killer cell lectin-like receptor subfamily C1 [K06541]
- 123819393: killer cell lectin-like receptor subfamily C1 [K06541]
- 123819394: killer cell lectin-like receptor subfamily C1 [K06541]
- 123819395: killer cell lectin-like receptor subfamily C1 [K06541]
- 123819404: killer cell lectin-like receptor subfamily C1 [K06541]
- 123820366: killer cell lectin-like receptor subfamily C1 [K06541]
- 123820369: killer cell lectin-like receptor subfamily C1 [K06541]
- 123820370: killer cell lectin-like receptor subfamily C1 [K06541]
- 123827887: killer cell lectin-like receptor subfamily C1 [K06541]
- PSME1 (123820439): proteasome activator subunit 1 (PA28 alpha) [K06696]
- PSME2 (123820455): proteasome activator subunit 2 (PA28 beta) [K06697]
- 123826259: proteasome activator subunit 2 (PA28 beta) [K06697]
- PSME3 (123817339): proteasome activator subunit 3 (PA28 gamma) [K06698]
- 123810292: patr class I histocompatibility antigen, A-126 alpha chain-like isoform X1 [K06751]
- 123813010: H-2 class I histocompatibility antigen, Q10 alpha chain-like [K06751]
- 123813377: class I histocompatibility antigen, Gogo-C*0203 alpha chain-like isoform X1 [K06751]
- 123813380: patr class I histocompatibility antigen, A-2 alpha chain-like [K06751]
- 123813381: class I histocompatibility antigen, B alpha chain-like [K06751]
- 123813382: patr class I histocompatibility antigen, A-2 alpha chain-like isoform X1 [K06751]
- 123813383: class I histocompatibility antigen, Gogo-C*0202 alpha chain-like [K06751]
- 123813384: patr class I histocompatibility antigen, A-2 alpha chain-like [K06751]
- 123813606: patr class I histocompatibility antigen, A-2 alpha chain-like [K06751]
- 123815167: LOW QUALITY PROTEIN: patr class I histocompatibility antigen, A-126 alpha chain-like [K06751]
- 123816372: popy Class I histocompatibility antigen, A-1 alpha chain-like [K06751]
- 123816992: HLA class I histocompatibility antigen, alpha chain F-like [K06751]
- 123818210: patr class I histocompatibility antigen, A-126 alpha chain-like [K06751]
- 123818211: patr class I histocompatibility antigen, A-2 alpha chain-like isoform X1 [K06751]
- 123818213: class I histocompatibility antigen, Gogo-C*0202 alpha chain-like isoform X1 [K06751]
- 123818217: class I histocompatibility antigen, Gogo-B*0102 alpha chain-like isoform X1 [K06751]
- 123821898: HLA class I histocompatibility antigen, alpha chain G-like isoform X1 [K06751]
- 123822856: patr class I histocompatibility antigen, A-126 alpha chain-like [K06751]
- 123822859: HLA class I histocompatibility antigen, alpha chain G-like [K06751]
- 123822862: patr class I histocompatibility antigen, A-2 alpha chain-like [K06751]
- 123825277: patr class I histocompatibility antigen, A-126 alpha chain-like isoform X1 [K06751]
- 123825288: HLA class I histocompatibility antigen, B alpha chain-like isoform X1 [K06751]
- 123825316: patr class I histocompatibility antigen, A-126 alpha chain-like isoform X1 [K06751]
- 123825325: patr class I histocompatibility antigen, A-2 alpha chain-like [K06751]
- 123825342: patr class I histocompatibility antigen, A-108 alpha chain-like [K06751]
- 123825908: class I histocompatibility antigen, Gogo-B*0201 alpha chain-like isoform X1 [K06751]
- 123825918: patr class I histocompatibility antigen, A-2 alpha chain-like [K06751]
- 123825922: class I histocompatibility antigen, B alpha chain-like isoform X1 [K06751]
- 123825923: patr class I histocompatibility antigen, A-2 alpha chain-like [K06751]
- 123827873: patr class I histocompatibility antigen, A-2 alpha chain-like isoform X1 [K06751]
- 123827876: HLA class I histocompatibility antigen, alpha chain F-like isoform X1 [K06751]
- 123827879: HLA class I histocompatibility antigen, alpha chain F-like [K06751]
- 123827882: patr class I histocompatibility antigen, A-126 alpha chain-like [K06751]
- 123827889: class I histocompatibility antigen, Gogo-C*0203 alpha chain-like [K06751]
- 123828142: patr class I histocompatibility antigen, A-126 alpha chain-like isoform X1 [K06751]
- 123828143: patr class I histocompatibility antigen, A-2 alpha chain-like [K06751]
- 123828144: patr class I histocompatibility antigen, A-126 alpha chain-like isoform X1 [K06751]
- 123828146: patr class I histocompatibility antigen, A-2 alpha chain-like [K06751]
- 123828149: patr class I histocompatibility antigen, A-2 alpha chain-like isoform X1 [K06751]
- 123828150: class I histocompatibility antigen, B alpha chain-like [K06751]
- 123828151: patr class I histocompatibility antigen, A-126 alpha chain-like [K06751]
- 123828154: HLA class I histocompatibility antigen, alpha chain G-like [K06751]
- 123810280: LOW QUALITY PROTEIN: DLA class II histocompatibility antigen, DR-1 beta chain [K06752]
- 123810358: HLA class II histocompatibility antigen, DR alpha chain [K06752]
- 123815923: LOW QUALITY PROTEIN: HLA class II histocompatibility antigen, DQ beta 1 chain-like [K06752]
- 123816020: HLA class II histocompatibility antigen, DM alpha chain isoform X1 [K06752]
- 123816129: LOW QUALITY PROTEIN: HLA class II histocompatibility antigen, DP beta 1 chain-like [K06752]
- 123816250: HLA class II histocompatibility antigen, DM beta chain [K06752]
- 123816448: LOW QUALITY PROTEIN: HLA class II histocompatibility antigen, DQ alpha 2 chain-like [K06752]
- CANX (123810236): calnexin [K08054]
- B2M (123808707): beta-2-microglobulin [K08055]
- PDIA3 (123808900): protein disulfide-isomerase A3 [K08056; EC 5.3.4.1]
- CALR (123828193): calreticulin isoform X1 [K08057]
- TAPBP (123815880): TAP binding protein (tapasin) [K08058]
- IFI30 (123828292): interferon, gamma-inducible protein 30 [K08059]
- CIITA (123806498): MHC class II transactivator isoform X1 [K08060; EC 2.7.11.1]
- RFX5 (123804501): DNA-binding protein RFX5 isoform X1 [K08061]
- RFXANK (123828217): regulatory factor X-associated ankyrin-containing protein [K08062]
- RFXAP (123818928): regulatory factor X-associated protein [K08063]
- NFYA (123821651): nuclear transcription factor Y subunit alpha isoform X1 [K08064]
- NFYB (123810732): nuclear transcription factor Y subunit beta [K08065]
- NFYC (123831824): nuclear transcription factor Y subunit gamma isoform X1 [K08066]
- HSPA4 (123806468): heat shock 70 kDa protein 4 [K09489]
- HSPA5 (123823431): endoplasmic reticulum chaperone BiP [K09490; EC 5.6.1.10]
- 123816833: T cell receptor alpha chain V region [K10784]
- HSPA2 (123808589): heat shock-related 70 kDa protein 2 [K26598]
- TAPBPL (123810631): tapasin-related protein [K28445]
